GMP biosynthesis in Achromobacter insuavis

Class: Purine metabolism. Proteins placed by automatic annotation (unreviewed entries).

Sub-pathway: GMP from XMP (L-Gln route)
Step 1 of 1: GMP synthase (glutamine-hydrolyzing) (EC 6.3.5.2). Genes: guaA (LMG26845_01743, A0A6J4ZM30)
  XMP + L-glutamine + ATP + H2O = GMP + L-glutamate + AMP + diphosphate + 2 H(+) [RHEA:11680]
